N-acetylmuramate degradation in Aequorivita antarctica

Class: Amino-sugar metabolism. Proteins placed by automatic annotation (unreviewed entries).

Member: N-acetylmuramic acid 6-phosphate etherase (EC 4.2.1.126). Genes: murQ (ESU54_16555, A0A5C6YWV9)
  N-acetyl-D-muramate 6-phosphate + H2O = N-acetyl-D-glucosamine 6-phosphate + (R)-lactate [RHEA:26410]
